A KEGG organism pathway
Organism: Rhodobiaceae bacterium SMS8 (Prokaryotes > Bacteria > Alphaproteobacteria > unclassified Rhodobiaceae)
The steps and any description are KEGG's general ones. This genome's genes are matched to them by orthology.
Only part of this genome's gene assignments is listed here.

[Reaction sequence 1 (genes listed for only part of it)]
1. Triacylglycerol => 1,2-Diacyl-sn-glycerol. Triacylglycerol + H2O <=> 1,2-Diacyl-sn-glycerol + Fatty acid (R02250, EC 3.1.1.3). Catalysed by TAG lipase / steryl ester hydrolase / phospholipase A2 / LPA acyltransferase: RHODOSMS8_03473.
2. 1,2-Diacyl-sn-glycerol => 1-Acylglycerol. 1,2-Diacyl-sn-glycerol + H2O <=> 1-Acylglycerol + Fatty acid (R02687, EC 3.1.1.3). Catalysed by TAG lipase / steryl ester hydrolase / phospholipase A2 / LPA acyltransferase: RHODOSMS8_03473.
3. 1-Acylglycerol => Glycerol. Reaction R01351.

[Further reactions]
  sn-Glycerol 3-phosphate => 1-Acyl-sn-glycerol 3-phosphate. sn-Glycerol 3-phosphate + Acyl-CoA <=> 1-Acyl-sn-glycerol 3-phosphate + CoA (R00851, EC 2.3.1.15). Catalysed by glycerol-3-phosphate O-acyltransferase: plsB (RHODOSMS8_03476).
  1-Acyl-sn-glycerol 3-phosphate => Phosphatidate. Phosphatidate + CoA <=> 1-Acyl-sn-glycerol 3-phosphate + Acyl-CoA (R02241, EC 2.3.1.51). Catalysed by 1-acyl-sn-glycerol-3-phosphate acyltransferase: RHODOSMS8_02682; TAG lipase / steryl ester hydrolase / phospholipase A2 / LPA acyltransferase: RHODOSMS8_03473.
  Glycerol => sn-Glycerol 3-phosphate. ATP + Glycerol <=> ADP + sn-Glycerol 3-phosphate (R00847, EC 2.7.1.30). Catalysed by glycerol kinase: glpK (RHODOSMS8_01474).
  Acyl phosphate + sn-Glycerol 3-phosphate => 1-Acyl-sn-glycerol 3-phosphate. Acyl phosphate + sn-Glycerol 3-phosphate <=> 1-Acyl-sn-glycerol 3-phosphate + Orthophosphate (R12241, EC 2.3.1.275). Catalysed by acyl phosphate:glycerol-3-phosphate acyltransferase: plsY (RHODOSMS8_01331).
  1,2-Diacyl-sn-glycerol => Phosphatidate. ATP + 1,2-Diacyl-sn-glycerol <=> ADP + Phosphatidate (R02240, EC 2.7.1.107). Catalysed by diacylglycerol kinase (ATP): dagK (RHODOSMS8_02328).
  Digalactosyl-diacylglycerol => 1,2-Diacyl-3-beta-D-galactosyl-sn-glycerol. Digalactosyl-diacylglycerol + H2O <=> 1,2-Diacyl-3-beta-D-galactosyl-sn-glycerol + D-Galactose (R04470, EC 3.2.1.22). Catalysed by alpha-galactosidase: melA (RHODOSMS8_00083).
  1,2-Diacyl-sn-glycerol => 1,2-Diacyl-3-alpha-D-glucosyl-sn-glycerol. UDP-glucose + 1,2-Diacyl-sn-glycerol <=> UDP + 1,2-Diacyl-3-alpha-D-glucosyl-sn-glycerol (R10850, EC 2.4.1.337). Catalysed by 1,2-diacylglycerol 3-alpha-glucosyltransferase/glucuronosyltransferase: mgtA (RHODOSMS8_02330).
  D-Glyceraldehyde <=> D-Glycerate. D-Glyceraldehyde + NAD+ + H2O <=> D-Glycerate + NADH + H+ (R01752, EC 1.2.1.3). Catalysed by aldehyde dehydrogenase (NAD+): ald (RHODOSMS8_02392).
  D-Glycerate => 2-Phospho-D-glycerate. D-Glycerate + ATP <=> 2-Phospho-D-glycerate + ADP (R08572, EC 2.7.1.165). Catalysed by glycerate 2-kinase: ttuD (RHODOSMS8_02284).
  Acyl-[acyl-carrier protein] => Acyl phosphate. Acyl-[acyl-carrier protein] + Orthophosphate <=> Acyl phosphate + Acyl-carrier protein (R12240, EC 2.3.1.274). Catalysed by phosphate acyltransferase: plsX (RHODOSMS8_01211).

This pathway is Glycerolipid metabolism - Rhodobiaceae bacterium SMS8.
KEGG pathway rbs00561
Class: Metabolism > Lipid metabolism
